Pathway: Pentose phosphate pathway - Paracoccus mutanolyticus
KEGG pathway pmut00030
Organism: Paracoccus mutanolyticus (Prokaryotes > Bacteria > Alphaproteobacteria > Paracoccus)
Genes are placed on KEGG's reference pathway by orthology. The organism may not use every step.
Only part of this genome's gene assignments is listed here.
Class: Metabolism > Carbohydrate metabolism

Pentose phosphate pathway (Pentose phosphate cycle) (module M00004, partly present):
1. beta-D-Glucose 6-phosphate => D-Glucono-1,5-lactone 6-phosphate. beta-D-Glucose 6-phosphate + NADP+ <=> D-Glucono-1,5-lactone 6-phosphate + NADPH + H+ (R02736, EC 1.1.1.363, 1.1.1.49). Catalysed by glucose-6-phosphate 1-dehydrogenase: zwf (DPM13_11365). Alternatively: beta-D-Glucose 6-phosphate + NAD+ <=> D-Glucono-1,5-lactone 6-phosphate + NADH + H+ (R10907, EC 1.1.1.363). Catalysed by glucose-6-phosphate 1-dehydrogenase: zwf.
2. D-Glucono-1,5-lactone 6-phosphate => 6-Phospho-D-gluconate. D-Glucono-1,5-lactone 6-phosphate + H2O <=> 6-Phospho-D-gluconate (R02035, EC 3.1.1.31). Catalysed by 6-phosphogluconolactonase: pgl (DPM13_11370).
3. 6-Phospho-D-gluconate => D-Ribulose 5-phosphate. Reaction R01528 or R10221.
4. D-Ribulose 5-phosphate <=> D-Xylulose 5-phosphate (R01529, EC 5.1.3.1). Catalysed by ribulose-phosphate 3-epimerase: DPM13_10160.
5. From the product of step 3: D-Ribulose 5-phosphate <=> D-Ribose 5-phosphate. Reaction R01056.
6. D-Ribose 5-phosphate + D-Xylulose 5-phosphate <=> Sedoheptulose 7-phosphate + D-Glyceraldehyde 3-phosphate. Sedoheptulose 7-phosphate + D-Glyceraldehyde 3-phosphate <=> D-Ribose 5-phosphate + D-Xylulose 5-phosphate (R01641, EC 2.2.1.1). Catalysed by transketolase: tkt (DPM13_10135), tkt (DPM13_18270).
7. Sedoheptulose 7-phosphate + D-Glyceraldehyde 3-phosphate <=> D-Erythrose 4-phosphate + D-Fructose 6-phosphate (R08575, EC 2.2.1.2). Catalysed by transaldolase: fsa (DPM13_07270), fsa (DPM13_10765).
8. D-Erythrose 4-phosphate + D-Xylulose 5-phosphate <=> D-Fructose 6-phosphate + D-Glyceraldehyde 3-phosphate. D-Fructose 6-phosphate + D-Glyceraldehyde 3-phosphate <=> D-Erythrose 4-phosphate + D-Xylulose 5-phosphate (R01067, EC 2.2.1.1). Catalysed by transketolase: tkt.
9. D-Fructose 6-phosphate <=> alpha-D-Glucose 6-phosphate. Reaction R13199.
10. alpha-D-Glucose 6-phosphate <=> beta-D-Glucose 6-phosphate. Reaction R02739.

Further reactions:
2-Dehydro-3-deoxy-6-phospho-D-gluconate <=> D-Glyceraldehyde 3-phosphate + Pyruvate (R05605, EC 4.1.2.14). Catalysed by 2-dehydro-3-deoxyphosphogluconate aldolase / (4S)-4-hydroxy-2-oxoglutarate aldolase: DPM13_01615.
2-Dehydro-3-deoxy-D-gluconate => 2-Dehydro-3-deoxy-6-phospho-D-gluconate. ATP + 2-Dehydro-3-deoxy-D-gluconate <=> ADP + 2-Dehydro-3-deoxy-6-phospho-D-gluconate (R01541, EC 2.7.1.45). Catalysed by 2-dehydro-3-deoxygluconokinase: DPM13_08250.
D-Fructose 1,6-bisphosphate => D-Fructose 6-phosphate. D-Fructose 1,6-bisphosphate + H2O <=> D-Fructose 6-phosphate + Orthophosphate (R00762, EC 3.1.3.11). Catalysed by fructose-1,6-bisphosphatase II / sedoheptulose-1,7-bisphosphatase: glpX (DPM13_03445).
D-Ribose <=> D-Ribose 5-phosphate. ATP + D-Ribose <=> ADP + D-Ribose 5-phosphate (R01051, EC 2.7.1.15). Catalysed by ribokinase: DPM13_10475.
alpha-D-Ribose 1-phosphate <=> D-Ribose 5-phosphate (R01057, EC 5.4.2.2, 5.4.2.7). Catalysed by phosphoglucomutase: DPM13_08720; phosphopentomutase: DPM13_14325.
2-Deoxy-D-ribose 1-phosphate <=> 2-Deoxy-D-ribose 5-phosphate (R02749, EC 5.4.2.7). Catalysed by phosphopentomutase: DPM13_14325.
Deoxyribose <=> 2-Deoxy-D-ribose 5-phosphate. 2-Deoxy-D-ribose 5-phosphate + ADP <=> Deoxyribose + ATP (R02750, EC 2.7.1.15). Catalysed by ribokinase: DPM13_10475.
